FMN biosynthesis in [Haemophilus] ducreyi 35000HP

Class: Cofactor biosynthesis. Proteins placed by automatic annotation (unreviewed entries).

Sub-pathway: FMN from riboflavin (ATP route)
Step 1 of 1: riboflavin kinase (EC 2.7.1.26); FAD synthase (EC 2.7.7.2). Genes: ribF (HD_0273, Q7VP33)
  riboflavin + ATP = FMN + ADP + H(+) [RHEA:14357]
  FMN + ATP + H(+) = FAD + diphosphate [RHEA:17237]
